A KEGG organism pathway
Organism: Bubalus kerabau (carabao) (Eukaryotes > Animals > Mammals > Artiodactyla)
The steps and any description are KEGG's general ones. This genome's genes are matched to them by orthology.
Only part of this genome's gene assignments is listed here.

Interactions and regulation (reference wiring, genes placed by orthology)
Key: -> activation, -| inhibition, => induced expression, =| repressed expression, --- binding, -+- dissociation, ..> indirect effect, -/- lost interaction, ... state change.
CDH1 -> CTNNB1
CTNNB1 is linked to CTNNA1/CTNNA3 and ARHGAP10 (relation type not given)
ARHGAP10 -> ACTB/ACTG1
CBL ubiquitinates MET
MET phosphorylates GAB1
GAB1 -> PIK3R2 group (PIK3R2, PIK3R1, PIK3R3, PIK3CA, PIK3CB, PIK3CD); CRKL/CRK
PIK3R2 group -> 129650209 [CDC42]
129650209 [CDC42] -> WASL
WASL -> ACTR2 group (ACTR2, ACTR3, ACTR3B, ARPC5L, ARPC5, ARPC4, ARPC3, ARPC1A, ARPC1B, ARPC2, 129649803 [ACTR3])
ACTR2 group -> ACTB/ACTG1
CRKL/CRK -> DOCK1
DOCK1 -> RAC1
RAC1 -> WASF1/WASF2
WASF1/WASF2 -> ACTR2 group
SRC -> HCLS1/CTTN; PTK2
HCLS1/CTTN -> DNM1/DNM3/DNM2
PTK2 -> BCAR1
BCAR1 phosphorylates PXN
PXN -> ACTB/ACTG1
FN1 -> ITGA5/ITGB1/129637122 [ITGB1]
ITGA5/ITGB1/129637122 [ITGB1] -> ILK
ILK phosphorylates PXN
ARHGEF26 -> RHOG/129639430 [RHOG]
RHOG/129639430 [RHOG] -> ELMO1/ELMO2/ELMO3
ELMO1/ELMO2/ELMO3 -> DOCK1
RHOA -> ACTB/ACTG1
VCL -> ACTB/ACTG1

Genes
PIK3CA (129643848): phosphatidylinositol-4,5-bisphosphate 3-kinase catalytic subunit alpha/beta/delta [K00922; EC 2.7.1.153]
PIK3CB (129644127): phosphatidylinositol-4,5-bisphosphate 3-kinase catalytic subunit alpha/beta/delta [K00922; EC 2.7.1.153]
PIK3CD (129653077): phosphatidylinositol-4,5-bisphosphate 3-kinase catalytic subunit alpha/beta/delta [K00922; EC 2.7.1.153]
DNM1 (129623601): dynamin 1/3 [K01528; EC 3.6.5.5]
DNM3 (129653021): dynamin 1/3 [K01528; EC 3.6.5.5]
CTNNB1 (129635398): catenin beta 1 [K02105]
PIK3R2 (129623668): phosphoinositide-3-kinase regulatory subunit alpha/beta/delta [K02649]
PIK3R1 (129633234): phosphoinositide-3-kinase regulatory subunit alpha/beta/delta [K02649]
PIK3R3 (129655509): phosphoinositide-3-kinase regulatory subunit alpha/beta/delta [K02649]
RAC1 (129638016): Ras-related C3 botulinum toxin substrate 1 [K04392]
129650209: cell division control protein 42 [K04393]
CRKL (129629669): C-crk adapter molecule crk [K04438]
CRK (129649500): C-crk adapter molecule crk [K04438]
RHOA (129635364): Ras homolog gene family, member A [K04513]
CLTB (129630317): clathrin light chain B [K04645]
CLTC (129649704): clathrin heavy chain [K04646]
CBL (129628815): E3 ubiquitin-protein ligase CBL [K04707; EC 2.3.2.27]
MET (129659167): proto-oncogene tyrosine-protein kinase Met [K05099; EC 2.7.10.1]
CDH1 (129632542): cadherin 1, type 1, E-cadherin [K05689]
CTNNA1 (129633124): catenin alpha [K05691]
CTNNA3 (129659348): catenin alpha [K05691]
ACTB (129638116): actin beta/gamma 1 [K05692]
ACTG1 (129648746): actin beta/gamma 1 [K05692]
VCL (129620501): vinculin [K05700]
SRC (129625921): tyrosine-protein kinase Src [K05704; EC 2.7.10.2]
FN1 (129646738): fibronectin 1 [K05717]
ITGB1 (129625395): integrin beta 1 [K05719]
129637122: integrin beta 1 [K05719]
PTK2 (129626528): focal adhesion kinase 1 [K05725; EC 2.7.10.2]
BCAR1 (129631019): breast cancer anti-estrogen resistance 1 [K05726]
WASF2 (129646972): WAS protein family, member 2 [K05748]
WASF1 (129619819): WAS protein family, member 1 [K05753]
ARPC5L (129623543): actin related protein 2/3 complex, subunit 5 [K05754]
ARPC5 (129653339): actin related protein 2/3 complex, subunit 5 [K05754]
ARPC4 (129635242): actin related protein 2/3 complex, subunit 4 [K05755]
ARPC3 (129630024): actin related protein 2/3 complex, subunit 3 [K05756]
ARPC1A (129637366): actin related protein 2/3 complex, subunit 1A/1B [K05757]
ARPC1B (129637742): actin related protein 2/3 complex, subunit 1A/1B [K05757]
ARPC2 (129646752): actin related protein 2/3 complex, subunit 2 [K05758]
PXN (129630402): paxillin [K05760]
HCLS1 (129643590): cortactin [K06106]
CTTN (129652223): cortactin [K06106]
ILK (129629039): integrin-linked kinase [K06272; EC 2.7.11.1]
CAV1 (129659168): caveolin 1 [K06278]
SHC1 (129654671): SHC-transforming protein 1 [K06279]
ITGA5 (129655052): integrin alpha 5 [K06484]
RHOG (129629151): Ras homolog gene family, member G [K07863]
129639430: Ras homolog gene family, member G [K07863]
GAB1 (129629999): GRB2-associated-binding protein 1 [K09593]
ELMO1 (129659209): engulfment and cell motility protein 1 [K12366]
CAV2 (129659170): caveolin 2 [K12958]
CAV3 (129635209): caveolin 3 [K12959]
DOCK1 (129637013): dedicator of cytokinesis protein 1 [K13708]
MAD2L2 (129653048): mitotic spindle assembly checkpoint protein MAD2B [K13728]
ARHGAP10 (129630316): Rho GTPase-activating protein 10 [K13736]
SEPTIN1 (129637598): septin 1 [K13737]
CD2AP (129645821): CD2-associated protein [K13738]
ARHGEF26 (129644006): Rho guanine nucleotide exchange factor 26 [K13744]
SEPTIN12 (129637625): septin 3/9/12 [K16938]
SEPTIN9 (129648687): septin 3/9/12 [K16938]
SEPTIN8 (129628352): septin 6/8/11 [K16939]
SEPTIN6 (129639305): septin 6/8/11 [K16939]
SEPTIN11 (129658007): septin 6/8/11 [K16939]
SEPTIN2 (129655792): septin 2 [K16942]
ACTR2 (129623255): actin-related protein 2 [K17260]
SHC2 (129642198): SHC-transforming protein 2 [K17447]
SHC3 (129651700): SHC-transforming protein 3 [K17448]
SHC4 (129621498): SHC-transforming protein 4 [K17449]
ACTR3 (129646522): actin-related protein 3 [K18584]
129649803: actin-related protein 3 [K18584]
ACTR3B (129659690): actin-related protein 3 [K18584]
ELMO2 (129626032): engulfment and cell motility protein 2 [K18985]
ELMO3 (129631077): engulfment and cell motility protein 3 [K19241]
DNM2 (129625834): dynamin 2 [K23484; EC 3.6.5.5]
WASL (129659453): neural Wiskott-Aldrich syndrome protein [K23612]

Name of this pathway: Bacterial invasion of epithelial cells - Bubalus kerabau (carabao)
KEGG pathway bke05100
Class: Human Diseases > Infectious disease: bacterial

Many pathogenic bacteria can invade phagocytic and non-phagocytic cells and colonize them intracellularly, then become disseminated to other cells. Invasive bacteria induce their own uptake by non-phagocytic host cells (e.g. epithelial cells) using two mechanisms referred to as zipper model and trigger model. Listeria, Staphylococcus, Streptococcus, and Yersinia are examples of bacteria that enter using the zipper model. These bacteria express proteins on their surfaces that interact with cellular receptors, initiating signalling cascades that result in close apposition of the cellular membrane around the entering bacteria. Shigella and Salmonella are the examples of bacteria entering cells using the trigger model. These bacteria use type III secretion systems to inject protein effectors that interact with the actin cytoskeleton.
